MapMan bin: Photosynthesis > photophosphorylation > chlororespiration > NADH dehydrogenase-like (NDH) complex > membrane subcomplex M > component NdhE
Species: Brassica napus
Database: MapMan bin assignment (PLAZA 5.0)
Identifier: 1.1.8.1.1.5
Parent bin: Photosynthesis > photophosphorylation > chlororespiration > NADH dehydrogenase-like (NDH) complex > membrane subcomplex M

Genes assigned to this bin (3):
- C02p52240
- C07p33450
- C09p40190
